Organism: Peptostreptococcus anaerobius 653-L. Proteins placed by automatic annotation (unreviewed entries).

Member: purine-nucleoside phosphorylase (EC 2.4.2.1). Genes: HMPREF0631_1815 (D3MRV0)
  a purine 2'-deoxy-D-ribonucleoside + phosphate = a purine nucleobase + 2-deoxy-alpha-D-ribose 1-phosphate [RHEA:36431]

Pathway: purine nucleoside salvage (purine metabolism) in Peptostreptococcus anaerobius 653-L.
